# External stimuli response > pathogen > effector-triggered immunity (ETI) network

Organism: Oropetium thomaeum
Source: MapMan bin assignment (PLAZA 5.0)

External stimuli response > pathogen > effector-triggered immunity (ETI) network > TNL-mediated effector-triggered immunity (1):
Ot_Chr10_g18120

External stimuli response > pathogen > effector-triggered immunity (ETI) network > RIN4-RPM1 immune signalling (5):
Ot_Chr3_g22355, Ot_Chr4_g25894, Ot_Chr4_gn35238, Ot_Chr6_g08833, Ot_Chr9_g14725

External stimuli response > pathogen > effector-triggered immunity (ETI) network > EDS1-PAD4/SAG101 signalling heterodimers (1):
Ot_Chr2_g06000

External stimuli response > pathogen > effector-triggered immunity (ETI) network > co-regulatory protein (RAR1) (1):
Ot_Chr1_g11364

External stimuli response > pathogen > effector-triggered immunity (ETI) network > immunity suppressor protein (SOBER/TIPSY) (2):
Ot_Chr6_g02017, Ot_Chr6_g02018

Identifier: 26.9.2
Parent bin: External stimuli response > pathogen
Child terms with annotated genes: External stimuli response > pathogen > effector-triggered immunity (ETI) network > TNL-mediated effector-triggered immunity (1); External stimuli response > pathogen > effector-triggered immunity (ETI) network > RIN4-RPM1 immune signalling (5); External stimuli response > pathogen > effector-triggered immunity (ETI) network > EDS1-PAD4/SAG101 signalling heterodimers (1); External stimuli response > pathogen > effector-triggered immunity (ETI) network > co-regulatory protein (RAR1) (1); External stimuli response > pathogen > effector-triggered immunity (ETI) network > immunity suppressor protein (SOBER/TIPSY) (2)
